XMP biosynthesis via de novo pathway in Streptomyces asoensis

Class: Purine metabolism. Proteins placed by automatic annotation (unreviewed entries).

Sub-pathway: XMP from IMP
Step 1 of 1: IMP dehydrogenase (EC 1.1.1.205). Genes: guaB (G9272_27480, A0A6M4WUG0)
  IMP + NAD(+) + H2O = XMP + NADH + H(+) [RHEA:11708]
